D-Amino acid metabolism - Paraburkholderia sp. SOS3
KEGG pathway para00470
Organism: Paraburkholderia sp. SOS3 (Prokaryotes > Bacteria > Betaproteobacteria > Paraburkholderia)
Projected from a reference pathway through KEGG orthologs, so not all of it need apply to this organism.
Class: Metabolism > Metabolism of other amino acids

[Hydroxyproline degradation, trans-4-hydroxy-L-proline => 2-oxoglutarate (module M00948, complete in this genome)]
1. Hydroxyproline <=> cis-4-Hydroxy-D-proline (R03296, EC 5.1.1.8). Catalysed by 4-hydroxyproline epimerase: BTO02_32195.
2. cis-4-Hydroxy-D-proline => 1-Pyrroline-4-hydroxy-2-carboxylate. cis-4-Hydroxy-D-proline + Acceptor <=> 1-Pyrroline-4-hydroxy-2-carboxylate + Reduced acceptor (R11428, EC 1.5.99.-). Catalysed by D-hydroxyproline dehydrogenase subunit beta: BTO02_32190; D-hydroxyproline dehydrogenase subunit alpha: BTO02_32180; D-hydroxyproline dehydrogenase subunit gamma: BTO02_27970, BTO02_32185.
3. 1-Pyrroline-4-hydroxy-2-carboxylate => 2,5-Dioxopentanoate. 1-Pyrroline-4-hydroxy-2-carboxylate + H2O <=> 2,5-Dioxopentanoate + Ammonia (R02280, EC 3.5.4.22). Catalysed by 1-pyrroline-4-hydroxy-2-carboxylate deaminase: BTO02_32200.
4. 2,5-Dioxopentanoate => 2-Oxoglutarate. 2,5-Dioxopentanoate + NADP+ + H2O <=> 2-Oxoglutarate + NADPH + H+ (R00264, EC 1.2.1.26). Catalysed by 2,5-dioxopentanoate dehydrogenase: BTO02_23140.

[Further reactions]
- L-Arginine <=> D-Arginine (R00567, EC 5.1.1.10). Catalysed by amino-acid racemase: BTO02_08965.
- L-Alanine <=> D-Alanine (R00401, EC 5.1.1.1). Catalysed by alanine racemase: BTO02_09680.
- D-Alanine => D-Alanyl-D-alanine. ATP + 2 D-Alanine <=> ADP + Orthophosphate + D-Alanyl-D-alanine (R01150, EC 6.3.2.4). Catalysed by D-alanine-D-alanine ligase: BTO02_18315.
- L-Aspartate <=> D-Aspartate (R00491, EC 5.1.1.13). Catalysed by aspartate racemase: BTO02_22765, BTO02_31915.
- L-Glutamine <=> D-Glutamine (R00579, EC 5.1.1.10). Catalysed by amino-acid racemase: BTO02_08965.
- D-Glutamine => D-Glutamate. D-Glutamine + H2O <=> D-Glutamate + Ammonia (R01579, EC 3.5.1.2). Catalysed by glutaminase: BTO02_29020.
- D-Glutamate => UDP-N-acetylmuramoyl-L-alanyl-D-glutamate. ATP + UDP-N-acetylmuramoyl-L-alanine + D-Glutamate <=> ADP + Orthophosphate + UDP-N-acetylmuramoyl-L-alanyl-D-glutamate (R02783, EC 6.3.2.9). Catalysed by UDP-N-acetylmuramoylalanine--D-glutamate ligase: BTO02_18335.
- L-Serine <=> D-Serine (R00589, EC 5.1.1.10). Catalysed by amino-acid racemase: BTO02_08965.
- L-Ornithine <=> D-Ornithine (R00672, EC 5.1.1.10). Catalysed by amino-acid racemase: BTO02_08965.
- D-Phenylalanine => Phenylpyruvate. D-Phenylalanine + H2O + Quinone <=> Phenylpyruvate + Ammonia + Hydroquinone (R01374, EC 1.4.5.1). Catalysed by D-amino-acid dehydrogenase: BTO02_15600, BTO02_18870.
- L-Cysteine <=> D-Cysteine (R00903, EC 5.1.1.10). Catalysed by amino-acid racemase: BTO02_08965.
- L-Proline <=> D-Proline (R01255, EC 5.1.1.4). Catalysed by proline racemase: BTO02_28185.
- LL-2,6-Diaminoheptanedioate <=> meso-2,6-Diaminoheptanedioate (R02735, EC 5.1.1.7). Catalysed by diaminopimelate epimerase: BTO02_01370.
- meso-2,6-Diaminoheptanedioate => L-Lysine. meso-2,6-Diaminoheptanedioate <=> L-Lysine + CO2 (R00451, EC 4.1.1.20). Catalysed by diaminopimelate decarboxylase: BTO02_18955.
- L-Lysine <=> D-Lysine (R00460, EC 5.1.1.10). Catalysed by amino-acid racemase: BTO02_08965.

[Compounds on the reference map, across all species]
Pyruvate; L-Glutamate; 2-Oxoglutarate; Oxaloacetate; Glycine; L-Alanine; L-Lysine; L-Aspartate; L-Arginine; L-Glutamine; L-Serine; L-Methionine; L-Ornithine; L-Phenylalanine; Acetaldehyde; L-Cysteine; D-Alanine; Putrescine; L-Histidine; L-Proline; Phenylpyruvate; L-Threonine; D-Glutamate; D-Aspartate; 5-Aminopentanoate; 2,5-Dioxopentanoate; D-Ornithine; N-Acetyl-L-glutamate; LL-2,6-Diaminoheptanedioate; meso-2,6-Diaminoheptanedioate; UDP-N-acetylmuramoyl-L-alanyl-D-glutamate; D-Lysine; D-Serine; D-Proline; D-Arginine; D-Cysteine; D-Glutamine; D-Threonine; D-Methionine; D-Alanyl-D-alanine; 5-Amino-2-oxopentanoic acid; Hydroxyproline; 4-Methylthio-2-oxobutanoic acid; Bacitracin; Cadaverine; D-Lombricine; 5-Oxo-D-proline; D-Phenylalanine; N-Phospho-D-lombricine; 6-Amino-2-oxohexanoate; 2-Amino-4-oxopentanoic acid; cis-4-Hydroxy-D-proline; 1-Pyrroline-2-carboxylate; 5-Guanidino-2-oxopentanoate; 5-D-Glutamyl-D-glutamyl-peptide; (2R,4S)-2,4-Diaminopentanoate; O-D-Alanyl-poly(ribitol phosphate); 1-Pyrroline-4-hydroxy-2-carboxylate; D-Alanyl-alanyl-poly(glycerolphosphate); (2R,5S)-2,5-Diaminohexanoate; N-Acetyl-D-phenylalanine; 2-Amino-5-oxohexanoate; Linatine; 2-Oxo-4-hydroxy-5-aminovalerate; Pyrrole-2-carboxylate; D-Histidine; Staphylopine; (2S)-2-Amino-4-{[(1R)-1-carboxy-2-(1H-imidazol-4-yl)ethyl]amino}butanoate; N-Acetyl-D-glutamate

[Modules complete in this genome]
- Hydroxyproline degradation, trans-4-hydroxy-L-proline => 2-oxoglutarate (M00948)

[Related pathways]
- Glycolysis / Gluconeogenesis; Citrate cycle (TCA cycle); Alanine, aspartate and glutamate metabolism; Glycine, serine and threonine metabolism; Cysteine and methionine metabolism; Lysine biosynthesis; Lysine degradation; Arginine and proline metabolism; Histidine metabolism; Phenylalanine metabolism; Peptidoglycan biosynthesis; Pyruvate metabolism
